# OB06G31100 targets

Organism: Oryza brachyantha
Source: PlantRegMap
Method: promoter scan with the factor's binding motif, no further support

Genes with the motif in their promoter (641):
OB05G22700, OB02G22480, OB02G24480, OB02G13430, OB10G16370, OB11G15740, OB08G29320, OB07G12190, EPlOBRG00000000256, OB03G30970, OB03G30010, OB11G19870, OB12G14990, OB08G30440, OB06G19420, OB06G18040, OB05G21510, OB08G18240, OB01G28440, OB07G23840, OB03G11850, EPlOBRG00000000029, OB12G10120, OB03G28890, OB04G23920,
EPlOBRG00000000338, OB06G18980, OB06G20330, EPlOBRG00000001774, OB05G24730, OB07G16810, OB08G20430, EPlOBRG00000001583, OB09G15080, OB07G29940, OB01G37230, OB01G52520, OB07G23300, OB10G15510, EPlOBRG00000001059, OB11G14020, OB02G25400, OB01G42990, OB11G13350, OB03G45380, OB11G17230, OB11G20130, OB01G29690, OB08G26500, OB09G22180,
OB12G16000, EPlOBRG00000000115, OB09G26510, OB03G17620, OB01G38790, OB04G31480, OB04G27040, OB03G32940, OB04G35580, OB07G16310, OB01G40680, OB04G15590, OB04G10210, OB06G29560, OB07G20190, OB01G37740, OB09G14370, OB06G21920, OB11G22120, OB05G28050, OB06G14930, OB02G21330, OB02G32530, OB04G12990, OB09G14710,
OB07G19110, OB11G21830, OB10G10340, OB03G28240, OB03G25330, OB09G20590, OB01G40210, OB01G54630, OB02G14130, OB08G10160, EPlOBRG00000001494, OB06G29230, OB01G18710, OB11G23990, OB01G24270, OB01G53570, EPlOBRG00000001898, OB10G21600, OB05G20590, OB05G12270, OB01G19860, OB09G21340, OB10G19290, OB12G24420, EPlOBRG00000002057,
OB03G40290, OB02G14110, OB03G25320, OB08G28460, OB06G11310, OB01G45160, OB11G16130, OB03G24870, OB04G24230, OB01G23930, OB04G13820, OB06G22300, OB05G17360, OB05G14680, OB07G30970, OB01G32280, OB12G13160, OB08G25830, EPlOBRG00000001578, OB09G11290, OB10G12000, OB03G25290, OB05G25370, OB10G26170, OB01G22500,
OB06G25890, EPlOBRG00000001097, OB01G16030, OB08G16960, OB05G17240, OB01G20490, OB03G30160, OB06G20960, OB06G21670, OB02G31650, OB06G10050, OB03G45950, OB06G16780, OB04G12120, OB05G23890, OB08G27500, EPlOBRG00000000253, OB04G23670, OB01G20770, OB11G13470, OB12G18250, OB06G15930, OB0334G10010, EPlOBRG00000001702, OB04G15140,
OB02G33750, OB06G13390, OB01G37940, OB01G46730, OB01G39130, OB0339G10010, OB04G22850, OB04G24930, OB04G11180, OB02G22220, OB07G27750, OB07G32170, OB02G34330, OB10G17630, OB11G19530, OB07G27440, OB08G25220, OB01G54670, OB02G16510, OB05G13680, EPlOBRG00000001610, OB09G22370, OB07G24420, OB02G12050, OB06G33060,
OB06G13290, OB03G47060, OB04G23270, OB08G30240, OB09G11270, OB03G32290, OB03G44970, OB05G14360, EPlOBRG00000000505, OB03G16130, OB02G26310, OB10G12490, OB07G17980, OB06G31260, OB11G17290, OB04G34920, OB08G18540, OB09G25390, OB02G17750, OB07G19450, OB01G46770, OB10G18720, OB07G31820, OB09G15860, OB09G22070,
OB03G42220, OB12G15890, OB10G12470, OB11G26700, EPlOBRG00000001095, OB11G18480, OB01G29030, OB06G32520, OB01G52680, OB0055G10040, OB03G19920, OB07G32640, OB02G21710, OB06G32930, OB03G32390, OB08G17990, OB09G11970, OB04G14430, OB08G10300, OB03G16120, OB12G23060, OB11G24260, OB11G25030, OB01G31210, OB08G21840,
OB11G24940, OB05G20220, OB02G28800, OB04G37610, OB05G35480, OB11G11210, OB08G13410, OB04G37330, OB03G34570, OB03G19090, OB02G14240, EPlOBRG00000001617, OB03G10640, OB01G50200, OB09G23290, EPlOBRG00000001896, OB05G32980, EPlOBRG00000001284, OB02G10140, OB01G18450, OB07G31220, OB01G33480, OB06G10620, OB01G40140, OB09G10260,
OB04G34310, OB11G16840, EPlOBRG00000001695, OB11G19470, OB11G19220, EPlOBRG00000000435, OB06G33990, EPlOBRG00000000418, OB09G18790, OB01G43620, OB01G46570, OB10G12910, OB11G24350, OB01G37090, OB01G17380, OB06G28320, OB01G38330, OB06G21770, OB10G18600, EPlOBRG00000001759, OB12G11190, EPlOBRG00000001662, OB12G17990, OB05G33560, OB02G24200,
OB01G55140, OB08G29200, OB04G18240, EPlOBRG00000000506, OB01G26300, OB04G13140, OB01G48370, OB05G25430, OB04G17070, OB06G18370, OB10G24510, EPlOBRG00000001250, OB05G35100, OB06G19280, OB0037G10020, OB12G26050, OB03G30810, OB09G12620, OB06G24010, OB06G30670, OB08G11200, OB07G22860, OB11G15950, OB11G15540, OB03G25490,
OB03G33970, OB04G23490, OB02G38430, OB10G13590, OB06G21810, OB10G19770, OB02G11830, OB11G27190, OB0320G10010, OB01G22930, OB10G23610, OB10G14680, OB09G15400, OB05G28520, OB11G23750, OB10G22800, OB03G32930, OB06G23190, OB03G34530, OB04G37500, OB04G26260, OB03G23590, OB04G31050, OB03G15870, OB07G19460,
OB07G18540, OB08G21650, OB11G18490, OB10G14170, OB08G12200, OB03G48490, EPlOBRG00000000008, OB11G25120, OB07G22180, OB07G24210, EPlOBRG00000002004, OB03G48850, OB06G23090, OB0269G10020, OB11G23310, OB12G18590, EPlOBRG00000000907, OB03G33730, OB07G28420, OB03G47280, OB03G47210, OB03G15960, OB02G39000, OB01G45560, OB0091G10020,
EPlOBRG00000001073, OB12G22400, EPlOBRG00000000894, OB06G13560, OB02G27340, OB02G32570, OB05G35410, OB04G11120, OB02G42700, OB01G44450, OB04G32230, OB04G30350, OB04G15650, OB01G30240, OB05G35750, OB07G11210, OB11G24910, OB07G29930, OB10G18480, OB08G23640, OB04G21340, OB12G20480, OB06G24440, OB04G31500, OB01G37880,
OB03G25970, OB07G29900, OB05G25850, OB05G20600, OB02G12320, OB09G12460, OB04G10730, OB06G18290, OB01G28820, OB11G25510, OB02G21400, OB01G12880, OB05G31550, OB04G14130, OB06G22050, OB05G16220, OB10G16770, OB09G12270, OB02G20370, OB07G11240, OB07G26650, OB02G24680, OB06G21200, OB07G18380, OB03G34910,
OB0088G10020, OB05G21390, OB07G32810, OB09G21730, EPlOBRG00000001040, OB03G31090, OB11G17130, OB04G36880, OB04G16050, OB12G19390, EPlOBRG00000000191, OB10G22050, OB03G13770, OB03G11250, OB04G19130, OB05G10340, OB01G21510, OB02G25170, OB02G36690, OB04G17260, OB02G37240, OB04G12220, OB03G28690, OB01G30710, OB11G11570,
OB09G25280, OB07G20970, OB10G20700, OB01G11480, OB07G32630, OB07G24830, OB03G45110, OB04G23260, OB04G35710, OB06G29200, OB01G25990, OB02G20790, OB08G24760, OB04G27530, EPlOBRG00000001566, OB10G18180, OB10G17930, OB06G32510, OB10G23500, OB10G23550, OB02G27530, OB06G22780, OB11G27180, OB05G19650, OB01G29330,
OB11G16930, OB09G24140, OB01G26010, OB07G21690, OB11G27350, OB03G20180, OB03G20700, OB12G22140, OB07G29320, OB03G25910, EPlOBRG00000000553, OB01G49250, OB08G18460, OB10G10660, OB01G35340, OB01G23480, OB0188G10010, OB01G39680, OB01G35790, OB04G26620, OB02G16910, OB11G10020, OB01G33260, OB09G11310, OB08G18530,
OB07G21220, OB10G19230, OB01G29960, OB05G12840, OB0133G10020, OB01G46960, OB05G35110, OB09G24370, OB12G26970, OB12G12250, OB09G24180, OB10G16030, EPlOBRG00000001295, OB04G28740, OB03G13730, OB12G14580, OB0044G10120, OB07G21930, OB07G30090, OB09G20850, OB12G26330, OB10G14430, EPlOBRG00000001104, OB09G11930, OB11G27110,
OB06G26840, OB0038G10070, OB07G23200, OB03G29350, OB03G15490, OB07G25180, OB05G23550, OB02G45480, OB01G30250, OB07G26730, OB03G35460, OB02G39860, OB05G12750, OB09G17060, OB02G20670, OB12G26910, OB03G36320, OB10G20330, OB0132G10010, OB11G25490, EPlOBRG00000001508, OB06G28860, OB12G14560, OB07G19150, OB01G24660,
OB02G23100, OB10G12500, OB01G49630, OB03G35550, OB12G17490, OB03G32460, OB05G15040, OB08G10770, EPlOBRG00000001639, OB02G12070, OB10G20980, OB07G12520, OB01G51660, OB06G23690, OB01G15110, OB02G29660, OB08G18870, OB03G32120, OB04G35060, OB01G10550, OB09G26410, OB06G25220, OB01G51940, OB08G26870, OB06G18060,
OB09G12610, OB04G20530, OB06G26850, OB02G17370, OB04G10940, OB12G22850, OB11G16980, OB02G25340, OB02G37300, OB06G26990, OB01G35350, OB05G16540, OB03G34020, OB08G16200, OB03G46770, OB01G54620, OB07G28450, EPlOBRG00000001278, OB01G17060, OB11G24950, OB03G27180, OB02G19500, OB01G15880, OB02G15440, OB01G14010,
OB09G20880, OB08G18260, OB01G28170, OB04G18670, OB07G21810, OB01G27300, OB11G28220, OB02G24670, OB10G13030, OB08G20520, OB02G26160, OB01G35670, OB02G24390, OB06G11870, OB01G27000, OB11G14320, OB08G14980, OB01G10320, OB10G21820, OB04G19310, EPlOBRG00000001287, OB05G21150, OB11G27950, OB03G39360, OB03G13330,
OB08G27290, OB02G34410, OB04G15710, OB02G18010, OB02G43590, OB05G13710, OB03G43530, OB01G22820, EPlOBRG00000000571, OB07G27150, OB05G13110, EPlOBRG00000001680, OB06G10310, OB09G16190, OB11G25340, OB10G16380, OB02G12240, OB04G24280, OB07G11470, OB12G20100, OB06G13630, EPlOBRG00000001337, OB06G19180, OB07G14920, OB01G29190,
OB03G16540, OB08G18910, OB04G29450, OB05G18940, OB05G24740, OB07G27200, OB11G21280, OB05G23270, OB05G16110, OB01G19190, OB04G37460, OB03G40460, OB07G10670, OB09G16570, OB05G19750, OB12G15320
